A KEGG organism pathway
Organism: Haliotis rubra (blacklip abalone) (Eukaryotes > Animals > other Protostomes > Mollusks)
Projected from a reference pathway through KEGG orthologs, so not all of it need apply to this organism.

[Reactions]
  Phosphatidylcholine <=> Arachidonate. Phosphatidylcholine + H2O <=> 1-Acyl-sn-glycero-3-phosphocholine + Arachidonate (R01317, EC 3.1.1.4). Catalysed by secretory phospholipase A2: 124276636, 124253753, 124284889, 124274029; phospholipase B1, membrane-associated: 124286166; cytosolic phospholipase A2: 124259172, 124271084; calcium-independent phospholipase A2: 124282138, 124270551; HRAS-like suppressor 3: 124265554, 124266530, 124255115, 124255122, 124290866, 124290870, 124267787, 124267788, 124269837, 124269846, 124269858, 124269868, 124269890, 124284494, 124284531, 124274722, 124274724.
  Arachidonate => Prostaglandin G2. Arachidonate + 2 Oxygen <=> Prostaglandin G2 (R01590, EC 1.14.99.1). Catalysed by prostaglandin-endoperoxide synthase 2: 124271085.
  Prostaglandin G2 => Prostaglandin H2. Prostaglandin H2 + Acceptor + H2O <=> Prostaglandin G2 + Reduced acceptor (R00073, EC 1.14.99.1). Catalysed by prostaglandin-endoperoxide synthase 2: 124271085.
  Prostaglandin F2alpha => 15-Keto-prostaglandin F2alpha. Prostaglandin F2alpha + NAD+ <=> 15-Keto-prostaglandin F2alpha + NADH + H+ (R02683, EC 1.1.1.141). Catalysed by 15-hydroxyprostaglandin dehydrogenase (NAD): 124276823, 124276824, 124254239, 124254539, 124255421, 124255422, 124255423, 124291880, 124282451, 124259710, 124259711, 124284256, 124284267, 124284268, 124273883, 124273885, 124273931, 124285926.
  Prostaglandin H2 <=> Prostaglandin E2 (R02265, EC 5.3.99.3). Catalysed by microsomal prostaglandin-E synthase 2: 124278829; cytosolic prostaglandin-E synthase: 124266182.
  Prostaglandin E2 => (5Z,13E)-11alpha-Hydroxy-9,15-dioxoprost-5,13-dienoate. Prostaglandin E2 + NAD+ <=> (5Z,13E)-11alpha-Hydroxy-9,15-dioxoprost-5,13-dienoate + NADH + H+ (R02580, EC 1.1.1.141). Catalysed by 15-hydroxyprostaglandin dehydrogenase (NAD): 124276823, 124276824, 124254239, 124254539, 124255421, 124255422, 124255423, 124291880, 124282451, 124259710, 124259711, 124284256, 124284267, 124284268, 124273883, 124273885, 124273931, 124285926.
  (5Z,13E)-11alpha-Hydroxy-9,15-dioxoprost-5,13-dienoate => (5Z)-11alpha-Hydroxy-9,15-dioxoprostanoate. (5Z)-11alpha-Hydroxy-9,15-dioxoprostanoate + NAD+ <=> (5Z,13E)-11alpha-Hydroxy-9,15-dioxoprost-5,13-dienoate + NADH + H+ (R04556, EC 1.3.1.48). Catalysed by prostaglandin reductase 3: 124265386; prostaglandin reductase 1: 124264655, 124264658, 124279604, 124279605, 124279612, 124279622, 124279623, 124279624, 124279625, 124280286; prostaglandin reductase 2: 124260601.
  (5Z,13E)-11alpha-Hydroxy-9,15-dioxoprost-5,13-dienoate => (5Z)-11alpha-Hydroxy-9,15-dioxoprostanoate. (5Z)-11alpha-Hydroxy-9,15-dioxoprostanoate + NADP+ <=> (5Z,13E)-11alpha-Hydroxy-9,15-dioxoprost-5,13-dienoate + NADPH + H+ (R04557, EC 1.3.1.48). Catalysed by prostaglandin reductase 3: 124265386; prostaglandin reductase 1: 124264655, 124264658, 124279604, 124279605, 124279612, 124279622, 124279623, 124279624, 124279625, 124280286; prostaglandin reductase 2: 124260601.
  Prostaglandin E2 => Prostaglandin F2alpha. Prostaglandin F2alpha + NADP+ <=> Prostaglandin E2 + NADPH + H+ (R02581, EC 1.1.1.184, 1.1.1.189). Catalysed by carbonyl reductase 1: 124263526, 124276034, 124276035, 124276069, 124268778, 124261748, 124274024, 124276070; carbonyl reductase 3: 124268777.
  Prostaglandin H2 <=> Prostaglandin D2 (R02266, EC 5.3.99.2). Catalysed by prostaglandin-H2 D-isomerase / glutathione transferase: 124287807, 124287808, 124287810, 124287811, 124287815, 124287827, 124287828, 124283236, 124283240, 124283247, 124283248, 124283250, 124283252, 124283259, 124283264, 124283238.
  Prostaglandin H2 <=> Thromboxane A2 (R02268, EC 5.3.99.5). Catalysed by thromboxane-A synthase: 124264467.
  Prostaglandin H2 => Prostaglandin F2alpha. Thioredoxin + Prostaglandin H2 <=> Thioredoxin disulfide + Prostaglandin F2alpha (R09506, EC 1.11.1.20). Catalysed by prostamide/prostaglandin F2alpha synthase: 124257496.
  15(S)-HPETE => (15S)-15-Hydroxy-5,8,11-cis-13-trans-eicosatetraenoate. 2 Glutathione + 15(S)-HPETE <=> Glutathione disulfide + (15S)-15-Hydroxy-5,8,11-cis-13-trans-eicosatetraenoate + H2O (R07035, EC 1.11.1.12). Catalysed by phospholipid-hydroperoxide glutathione peroxidase: 124255688, 124255701.
  15(S)-HPETE <=> 15H-11,12-EETA (R07042, EC 1.14.14.1). Catalysed by cytochrome P450 family 2 subfamily C: 124291019, 124281202, 124262364; cytochrome P450 family 2 subfamily J: 124279341, 124267336, 124267348, 124290622, 124290663, 124291032, 124291033, 124291034, 124281198, 124281746, 124261308.
  15H-11,12-EETA => 11,12,15-THETA. 15H-11,12-EETA + H2O <=> 11,12,15-THETA (R07044, EC 1.14.14.1). Catalysed by cytochrome P450 family 2 subfamily J: 124279341, 124267336, 124267348, 124290622, 124290663, 124291032, 124291033, 124291034, 124281198, 124281746, 124261308.
  15(S)-HPETE <=> 11H-14,15-EETA (R07043, EC 1.14.14.1). Catalysed by cytochrome P450 family 2 subfamily C: 124291019, 124281202, 124262364; cytochrome P450 family 2 subfamily J: 124279341, 124267336, 124267348, 124290622, 124290663, 124291032, 124291033, 124291034, 124281198, 124281746, 124261308.
  11H-14,15-EETA => 11,14,15-THETA. 11H-14,15-EETA + H2O <=> 11,14,15-THETA (R07045, EC 1.14.14.1). Catalysed by cytochrome P450 family 2 subfamily J: 124279341, 124267336, 124267348, 124290622, 124290663, 124291032, 124291033, 124291034, 124281198, 124281746, 124261308.
  Arachidonate => 5(S)-HPETE. Arachidonate + Oxygen <=> 5(S)-HPETE (R01595, EC 1.13.11.34). Catalysed by arachidonate 5-lipoxygenase: 124254639, 124259952, 124261755, 124261766, 124285520.
  5(S)-HPETE => Leukotriene A4. 5(S)-HPETE <=> Leukotriene A4 + H2O (R03058, EC 1.13.11.34). Catalysed by arachidonate 5-lipoxygenase: 124254639, 124259952, 124261755, 124261766, 124285520.
  Leukotriene A4 => Leukotriene B4. Leukotriene A4 + H2O <=> Leukotriene B4 (R03057, EC 3.3.2.6). Catalysed by leukotriene-A4 hydrolase: 124254677.
  Leukotriene B4 => 12-Keto-leukotriene B4. Leukotriene B4 + NAD+ <=> 12-Keto-leukotriene B4 + H+ + NADH (R03863, EC 1.3.1.48). Catalysed by prostaglandin reductase 3: 124265386; prostaglandin reductase 1: 124264655, 124264658, 124279604, 124279605, 124279612, 124279622, 124279623, 124279624, 124279625, 124280286; prostaglandin reductase 2: 124260601.
  Leukotriene B4 => 12-Keto-leukotriene B4. Leukotriene B4 + NADP+ <=> 12-Keto-leukotriene B4 + H+ + NADPH (R03864, EC 1.3.1.48). Catalysed by prostaglandin reductase 3: 124265386; prostaglandin reductase 1: 124264655, 124264658, 124279604, 124279605, 124279612, 124279622, 124279623, 124279624, 124279625, 124280286; prostaglandin reductase 2: 124260601.
  Leukotriene C4 => Leukotriene D4. Leukotriene C4 + H2O <=> Leukotriene D4 + L-Glutamate (R09875, EC 3.4.19.14). Catalysed by gamma-glutamyltranspeptidase / glutathione hydrolase / leukotriene-C4 hydrolase: 124291404, 124291909, 124270116, 124259464, 124283858.
  5(S)-HPETE => 5(S)-HETE. 2 Glutathione + 5(S)-HPETE <=> Glutathione disulfide + 5(S)-HETE + H2O (R07034, EC 1.11.1.12). Catalysed by phospholipid-hydroperoxide glutathione peroxidase: 124255688, 124255701.
  12(S)-HPETE => 12(S)-HETE. 2 Glutathione + 12(S)-HPETE <=> Glutathione disulfide + 12(S)-HETE + H2O (R13043, EC 1.11.1.12). Catalysed by phospholipid-hydroperoxide glutathione peroxidase: 124255688, 124255701.
  Arachidonate => 12(R)-HPETE. Arachidonate + Oxygen <=> 12(R)-HPETE (R07038, EC 1.13.11.-). Catalysed by arachidonate 12-lipoxygenase (R-type): 124286402.
  Arachidonate => 20-HETE. Arachidonate + [Reduced NADPH---hemoprotein reductase] + Oxygen <=> 20-HETE + [Oxidized NADPH---hemoprotein reductase] + H2O (R07041, EC 1.14.14.80). Catalysed by long-chain fatty acid omega-monooxygenase: 124275489, 124277344, 124288838, 124283921.
  Arachidonate => 19(S)-HETE. Arachidonate + [Reduced NADPH---hemoprotein reductase] + Oxygen <=> 19(S)-HETE + [Oxidized NADPH---hemoprotein reductase] + H2O (R07046, EC 1.14.14.1, 1.14.14.80). Catalysed by cytochrome P450 family 2 subfamily J: 124279341, 124267336, 124267348, 124290622, 124290663, 124291032, 124291033, 124291034, 124281198, 124281746, 124261308; long-chain fatty acid omega-monooxygenase: 124275489, 124277344, 124288838, 124283921.
  Arachidonate => 14,15-EET. Arachidonate + Oxygen + NADPH + H+ <=> 14,15-EET + NADP+ + H2O (R07048, EC 1.14.14.1). Catalysed by cytochrome P450 family 2 subfamily C: 124291019, 124281202, 124262364; cytochrome P450 family 2 subfamily J: 124279341, 124267336, 124267348, 124290622, 124290663, 124291032, 124291033, 124291034, 124281198, 124281746, 124261308.
  Arachidonate => 11,12-EET. Arachidonate + Oxygen + NADPH + H+ <=> 11,12-EET + NADP+ + H2O (R07050, EC 1.14.14.1). Catalysed by cytochrome P450 family 2 subfamily C: 124291019, 124281202, 124262364; cytochrome P450 family 2 subfamily J: 124279341, 124267336, 124267348, 124290622, 124290663, 124291032, 124291033, 124291034, 124281198, 124281746, 124261308.
  Arachidonate => 8,9-EET. Arachidonate + Oxygen + NADPH + H+ <=> 8,9-EET + NADP+ + H2O (R07051, EC 1.14.14.1). Catalysed by cytochrome P450 family 2 subfamily C: 124291019, 124281202, 124262364; cytochrome P450 family 2 subfamily J: 124279341, 124267336, 124267348, 124290622, 124290663, 124291032, 124291033, 124291034, 124281198, 124281746, 124261308.
  Arachidonate => 5,6-EET. Arachidonate + Oxygen + NADPH + H+ <=> 5,6-EET + NADP+ + H2O (R07052, EC 1.14.14.1). Catalysed by cytochrome P450 family 2 subfamily C: 124291019, 124281202, 124262364; cytochrome P450 family 2 subfamily J: 124279341, 124267336, 124267348, 124290622, 124290663, 124291032, 124291033, 124291034, 124281198, 124281746, 124261308.
  Arachidonate => 16(R)-HETE. Arachidonate + Oxygen + NADPH + H+ <=> 16(R)-HETE + NADP+ + H2O (R07054, EC 1.14.14.1). Catalysed by cytochrome P450 family 2 subfamily C: 124291019, 124281202, 124262364.

This pathway is Arachidonic acid metabolism - Haliotis rubra (blacklip abalone).
KEGG pathway hrj00590
Class: Metabolism > Lipid metabolism
